MapMan bin: Cellular respiration > oxidative phosphorylation > alternative NAD(P)H dehydrogenase activities > type-II NAD(P)H dehydrogenase activities > NAD(P)H dehydrogenase (NDB)
Species: Secale cereale
Database: MapMan bin assignment (PLAZA 5.0)
Identifier: 2.4.2.1.2
Parent bin: Cellular respiration > oxidative phosphorylation > alternative NAD(P)H dehydrogenase activities > type-II NAD(P)H dehydrogenase activities

Genes assigned to this bin (3):
- GWHGASIY016196
- GWHGASIY041139
- GWHGASIY039431
